Organism: Medicago truncatula
Source: MapMan bin assignment (PLAZA 5.0)

Genes assigned to this bin (1):
- Medtr2g025640

MapMan bin: Amino acid metabolism > degradation > aromatic amino acid > tyrosine > fumarylacetoacetate hydrolase (FAH)
Identifier: 4.2.8.4.4
Parent bin: Amino acid metabolism > degradation > aromatic amino acid > tyrosine
